Pathway: Galactose metabolism - Streptomyces glaucescens
KEGG pathway sgu00052
Organism: Streptomyces glaucescens (Prokaryotes > Bacteria > Actinomycetota > Streptomyces)
Genes are placed on KEGG's reference pathway by orthology. The organism may not use every step.
Class: Metabolism > Carbohydrate metabolism

Galactose degradation, Leloir pathway, galactose => alpha-D-glucose-1P (module M00632, complete in this genome)
1) D-Galactose <=> alpha-D-Galactose (R10619, EC 5.1.3.3). Catalysed by aldose 1-epimerase: mro (SGLAU_11070), SGLAU_18165, SGLAU_10995.
2) alpha-D-Galactose => alpha-D-Galactose 1-phosphate. ATP + alpha-D-Galactose <=> ADP + alpha-D-Galactose 1-phosphate (R01092, EC 2.7.1.6). Catalysed by galactokinase: galK (SGLAU_14295).
3) alpha-D-Galactose 1-phosphate + UDP-glucose <=> UDP-alpha-D-galactose + D-Glucose 1-phosphate. UDP-glucose + alpha-D-Galactose 1-phosphate <=> D-Glucose 1-phosphate + UDP-alpha-D-galactose (R00955, EC 2.7.7.12). Catalysed by UDPglucose--hexose-1-phosphate uridylyltransferase: galT (SGLAU_14305).
4) UDP-alpha-D-galactose <=> UDP-glucose. UDP-glucose <=> UDP-alpha-D-galactose (R00291, EC 5.1.3.2). Catalysed by UDP-glucose 4-epimerase: SGLAU_13580, SGLAU_19130, SGLAU_28225, galE (SGLAU_14300).

Further reactions
- D-Galactonate => 2-Dehydro-3-deoxy-D-galactonate. D-Galactonate <=> 2-Dehydro-3-deoxy-D-galactonate + H2O (R03033, EC 4.2.1.6). Catalysed by galactonate dehydratase: SGLAU_11040.
- D-Tagatose 6-phosphate <=> D-Tagatose 1,6-bisphosphate. D-Tagatose 6-phosphate + ATP <=> D-Tagatose 1,6-bisphosphate + ADP (R03236, EC 2.7.1.11). Catalysed by ATP-dependent phosphofructokinase / diphosphate-dependent phosphofructokinase: pfkA3 (SGLAU_04845), pfkA2 (SGLAU_23315).
- Lactose => alpha-D-Glucose + D-Galactose. Lactose + H2O <=> alpha-D-Glucose + D-Galactose (R01678, EC 3.2.1.23). Catalysed by beta-galactosidase: SGLAU_27155.
- alpha-D-Glucose <=> alpha-D-Glucose 6-phosphate. ATP + alpha-D-Glucose <=> ADP + alpha-D-Glucose 6-phosphate (R01786, EC 2.7.1.2). Catalysed by glucokinase: SGLAU_00215, glkA (SGLAU_09690), SGLAU_03915, SGLAU_15455, SGLAU_26900.
- Galactan => D-Galactose. Galactan + H2O <=> D-Galactose + Galactan (R01105, EC 3.2.1.23). Catalysed by beta-galactosidase: SGLAU_27155; beta-galactosidase: SGLAU_03345, SGLAU_24480.
- alpha-D-Galactosyl-(1->3)-1D-myo-inositol <=> D-Galactose + myo-Inositol. alpha-D-Galactosyl-(1->3)-1D-myo-inositol + H2O <=> myo-Inositol + D-Galactose (R01194, EC 3.2.1.22). Catalysed by alpha-galactosidase: SGLAU_26945, SGLAU_28330.
- Raffinose => Sucrose. Raffinose + H2O <=> D-Galactose + Sucrose (R01103, EC 3.2.1.22). Catalysed by alpha-galactosidase: SGLAU_26945, SGLAU_28330.
- Sucrose => D-Glucose + D-Fructose. Sucrose + H2O <=> D-Fructose + D-Glucose (R00801, EC 3.2.1.10, 3.2.1.20). Catalysed by oligo-1,6-glucosidase: malL (SGLAU_31820); alpha-glucosidase: SGLAU_08685, SGLAU_02270, SGLAU_10135, gacE1 (SGLAU_00950), SGLAU_05580, SGLAU_17780.
- Melibiose => D-Galactose + D-Glucose. Melibiose + H2O <=> D-Galactose + D-Glucose (R01101, EC 3.2.1.22). Catalysed by alpha-galactosidase: SGLAU_26945, SGLAU_28330.
- Stachyose => D-Galactose + Raffinose. Stachyose + H2O <=> Raffinose + D-Galactose (R03634, EC 3.2.1.22). Catalysed by alpha-galactosidase: SGLAU_26945, SGLAU_28330.
- D-Gal alpha 1->6D-Gal alpha 1->6D-Glucose => Melibiose + D-Galactose. D-Gal alpha 1->6D-Gal alpha 1->6D-Glucose + H2O <=> D-Galactose + Melibiose (R05549, EC 3.2.1.22). Catalysed by alpha-galactosidase: SGLAU_26945, SGLAU_28330.
- D-Glucose 1-phosphate <=> UDP-glucose. UTP + D-Glucose 1-phosphate <=> Diphosphate + UDP-glucose (R00289, EC 2.7.7.9). Catalysed by UTP--glucose-1-phosphate uridylyltransferase: SGLAU_14525.
- 3-beta-D-Galactosyl-sn-glycerol <=> Glycerol + D-Galactose. 3-beta-D-Galactosyl-sn-glycerol + H2O <=> D-Galactose + Glycerol (R01104, EC 3.2.1.22). Catalysed by alpha-galactosidase: SGLAU_26945, SGLAU_28330.
- Epimelibiose <=> D-Mannose + D-Galactose. Epimelibiose + H2O <=> D-Mannose + D-Galactose (R01329, EC 3.2.1.22). Catalysed by alpha-galactosidase: SGLAU_26945, SGLAU_28330.
- Melibiitol <=> D-Sorbitol + D-Galactose. Melibiitol + H2O <=> D-Sorbitol + D-Galactose (R02926, EC 3.2.1.22). Catalysed by alpha-galactosidase: SGLAU_26945, SGLAU_28330.

Modules complete in this genome
- Galactose degradation, Leloir pathway, galactose => alpha-D-glucose-1P (M00632)
- UDP-Gal biosynthesis, Gal => UDP-Gal (M00554)
